Organism: Monosiga brevicollis. Proteins placed by automatic annotation (unreviewed entries).

Other members. Genes: MONBRDRAFT_31623 (A9UUR9)

Pathway: menaquinone biosynthesis (quinol/quinone metabolism) in Monosiga brevicollis.
